RNA degradation - Aricia agestis (brown argus)
KEGG pathway aage03018
Organism: Aricia agestis (brown argus) (Eukaryotes > Animals > Insects > Lepidoptera)
The steps and any description are KEGG's general ones. This genome's genes are matched to them by orthology.
Class: Genetic Information Processing > Folding, sorting and degradation

The correct processing, quality control and turnover of cellular RNA molecules are critical to many aspects in the expression of genetic information. In eukaryotes, two major pathways of mRNA decay exist and both pathways are initiated by poly(A) shortening of the mRNA. In the 5' to 3' pathway, this is followed by decapping which then permits the 5' to 3' exonucleolytic degradation of transcripts. In the 3' to 5' pathway, the exosome, a large multisubunit complex, plays a key role. The exosome exists in archaeal cells, too. In bacteria, endoribonuclease E, a key enzyme involved in RNA decay and processing, organizes a protein complex called degradosome. RNase E or R interacts with the phosphate-dependent exoribonuclease polynucleotide phosphorylase, DEAD-box helicases, and additional factors in the RNA-degrading complex.

## Interactions and regulation (reference wiring, genes placed by orthology)
- Key: -> activation, -| inhibition, => induced expression, =| repressed expression, --- binding, -+- dissociation, ..> indirect effect, -/- lost interaction, ... state change.
- PAN2 --- PAN3
- Pabp --- Tob
- Pabp -> PAN3 (binding/association)
- Pabp -> 121728747 [CNOT7_8]/121728748 [CNOT7_8]

## Genes
- Dcps (121737977): m7GpppX diphosphatase [K12584; EC 3.6.1.59]
- Csl4 (121737619): exosome complex component CSL4 [K07573]
- Rrp4 (121729333): exosome complex component RRP4 [K03679]
- Rrp40 (121732892): exosome complex component RRP40 [K03681]
- 121728672: exosome complex component RRP43-like [K12586]
- 121730269: exosome complex component MTR3-like isoform X1 [K12587]
- Rrp42 (121730198): exosome complex component RRP42 [K12589]
- Ski6 (121727730): exosome complex component RRP41 [K11600]
- Rrp46 (121726016): exosome complex component RRP46 [K12590]
- Dis3 (121727465): exosome complex exonuclease RRP44 [K12585; EC 3.1.13.-]
- Rrp6 (121738539): exosome component 10 isoform X1 [K12591; EC 3.1.13.-]
- Mpp6 (121725542): M-phase phosphoprotein 6 [K12593]
- 121728415: non-canonical poly(A) RNA polymerase protein Trf4-1-like [K03514; EC 2.7.7.19]
- Zcchc7 (121730726): uncharacterized protein LOC121730726 [K12597]
- Mtr4 (121730479): exosome RNA helicase MTR4 [K12598; EC 5.6.2.6]
- tst (121726073): helicase SKI2W [K12599; EC 5.6.2.6]
- 121731666: tetratricopeptide repeat protein 37 [K12600]
- 121734144: WD repeat-containing protein 61-like [K12602]
- 121734277: WD repeat-containing protein 61-like [K12602]
- twin (121725710): CCR4-NOT transcription complex subunit 6 isoform X1 [K12603; EC 3.1.13.4]
- Not1 (121738843): CCR4-NOT transcription complex subunit 1 [K12604]
- Rga (121736168): CCR4-NOT transcription complex subunit 2 [K12605]
- Not3 (121732877): CCR4-NOT transcription complex subunit 3 isoform X1 [K12580]
- Cnot4 (121736319): uncharacterized protein LOC121736319 isoform X1 [K10643; EC 2.3.2.27]
- 121728747: CCR4-NOT transcription complex subunit 7-like isoform X1 [K12581]
- 121728748: CCR4-NOT transcription complex subunit 7-like [K12581]
- Rcd-1 (121735748): CCR4-NOT transcription complex subunit 9 [K12606]
- Not10 (121728364): CCR4-NOT transcription complex subunit 10 [K12607]
- Rhau (121735294): ATP-dependent DNA/RNA helicase DHX36-like isoform X1 [K14442; EC 5.6.2.6]
- 121731729: pre-piRNA 3'-exonuclease trimmer-like [K01148; EC 3.1.13.4]
- Parn (121732216): poly(A)-specific ribonuclease PARN-like isoform X1 [K01148; EC 3.1.13.4]
- Tob (121731719): protein Tob1 [K14443]
- Pabp (121730751): polyadenylate-binding protein 1A [K13126]
- PAN2 (121733015): PAN2-PAN3 deadenylation complex catalytic subunit PAN2 [K12571; EC 3.1.13.4]
- PAN3 (121738735): PAN2-PAN3 deadenylation complex subunit PAN3 isoform X1 [K12572]
- DCP1 (121733365): mRNA-decapping enzyme 1B [K12611; EC 3.-.-.-]
- DCP2 (121734251): m7GpppN-mRNA hydrolase isoform X1 [K12613; EC 3.6.1.62]
- me31B (121740055): ATP-dependent RNA helicase me31b [K12614; EC 5.6.2.7]
- Edc3 (121737038): enhancer of mRNA-decapping protein 3 [K12615]
- Ge-1 (121738665): enhancer of mRNA-decapping protein 4-like [K12616]
- Patr-1 (121727352): protein PAT1 homolog 1 [K12617]
- pcm (121730917): 5'-3' exoribonuclease 1 isoform X1 [K12618; EC 3.1.13.-]
- Rat1 (121726230): 5'-3' exoribonuclease 2 homolog [K12619; EC 3.1.13.-]
- LSm1 (121734018): U6 snRNA-associated Sm-like protein LSm1 [K12620]
- 121727343: U6 snRNA-associated Sm-like protein LSm2 [K12621]
- LSm3 (121735407): U6 snRNA-associated Sm-like protein LSm3 [K12622]
- 121736492: U6 snRNA-associated Sm-like protein LSm4 [K12623]
- 121732251: U6 snRNA-associated Sm-like protein LSm5 [K12624]
- 121727910: U6 snRNA-associated Sm-like protein LSm6 [K12625]
- LSm7 (121735314): U6 snRNA-associated Sm-like protein LSm7 [K12626]
- 121725224: U6 snRNA-associated Sm-like protein LSm8 [K12627]
- Eno (121733451): enolase [K01689; EC 4.2.1.11]
- PNPase (121725870): polyribonucleotide nucleotidyltransferase 1, mitochondrial [K00962; EC 2.7.7.8]
- Pfk (121730458): ATP-dependent 6-phosphofructokinase isoform X1 [K00850; EC 2.7.1.11]
- Hsc70-5 (121740189): heat shock 70 kDa protein cognate 5 [K04043]
- 121735327: heat shock protein 60A-like [K04077; EC 5.6.1.7]
